Coenzyme A biosynthesis in Prevotella amnii DNF00058

Class: Cofactor biosynthesis. Proteins placed by automatic annotation (unreviewed entries).

Sub-pathway: CoA from (R)-pantothenate
Step 3 of 5: phosphopantothenoylcysteine decarboxylase (EC 4.1.1.36); phosphopantothenate--cysteine ligase (CTP) (EC 6.3.2.5). Genes: coaBC (HMPREF9302_06085, A0A096D2T8)
  N-[(R)-4-phosphopantothenoyl]-L-cysteine + H(+) = (R)-4'-phosphopantetheine + CO2 [RHEA:16793]
  (R)-4'-phosphopantothenate + L-cysteine + CTP = N-[(R)-4-phosphopantothenoyl]-L-cysteine + CMP + diphosphate + H(+) [RHEA:19397]
Step 4 of 5: pantetheine-phosphate adenylyltransferase (EC 2.7.7.3). Genes: coaD (HMPREF9302_05425, A0A096AXY2)
  (R)-4'-phosphopantetheine + ATP + H(+) = 3'-dephospho-CoA + diphosphate [RHEA:19801]
Step 5 of 5: dephospho-CoA kinase (EC 2.7.1.24). Genes: coaE (HMPREF9302_05225, A0A096D3F7)
  3'-dephospho-CoA + ATP = ADP + CoA + H(+) [RHEA:18245]
